# Lysine biosynthesis - Prevotella nigrescens
KEGG pathway pni00300
Organism: Prevotella nigrescens (Prokaryotes > Bacteria > Bacteroidota > Prevotella)
Genes are placed on KEGG's reference pathway by orthology. The organism may not use every step.
Only part of this genome's gene assignments is listed here.
Class: Metabolism > Amino acid metabolism

Reactions
  4-Phospho-L-aspartate => L-Aspartate 4-semialdehyde. L-Aspartate 4-semialdehyde + Orthophosphate + NADP+ <=> 4-Phospho-L-aspartate + NADPH + H+ (R02291, EC 1.2.1.11). Catalysed by aspartate-semialdehyde dehydrogenase: J5A59_06580.
  (2S,4S)-4-Hydroxy-2,3,4,5-tetrahydrodipicolinate => 2,3,4,5-Tetrahydrodipicolinate. 2,3,4,5-Tetrahydrodipicolinate + NAD+ + H2O <=> (2S,4S)-4-Hydroxy-2,3,4,5-tetrahydrodipicolinate + NADH + H+ (R04198, EC 1.17.1.8). Catalysed by 4-hydroxy-tetrahydrodipicolinate reductase: dapB (J5A59_05535).
  (2S,4S)-4-Hydroxy-2,3,4,5-tetrahydrodipicolinate => 2,3,4,5-Tetrahydrodipicolinate. 2,3,4,5-Tetrahydrodipicolinate + NADP+ + H2O <=> (2S,4S)-4-Hydroxy-2,3,4,5-tetrahydrodipicolinate + NADPH + H+ (R04199, EC 1.17.1.8). Catalysed by 4-hydroxy-tetrahydrodipicolinate reductase: dapB.
